# Peptidoglycan biosynthesis - Paracoccus methylovorus
KEGG pathway pmeh00550
Organism: Paracoccus methylovorus (Prokaryotes > Bacteria > Alphaproteobacteria > Paracoccus)
Derived from the reference map by orthology, which does not show that the pathway is active here.
Class: Metabolism > Glycan biosynthesis and metabolism

Reactions:
  UDP-N-acetyl-alpha-D-glucosamine => UDP-N-acetyl-3-(1-carboxyvinyl)-D-glucosamine. Phosphoenolpyruvate + UDP-N-acetyl-alpha-D-glucosamine <=> UDP-N-acetyl-3-(1-carboxyvinyl)-D-glucosamine + Orthophosphate (R00660, EC 2.5.1.7). Catalysed by UDP-N-acetylglucosamine 1-carboxyvinyltransferase: murA (JWJ88_03615).
  UDP-N-acetyl-3-(1-carboxyvinyl)-D-glucosamine => UDP-N-acetylmuramate. UDP-N-acetylmuramate + NAD+ <=> UDP-N-acetyl-3-(1-carboxyvinyl)-D-glucosamine + NADH + H+ (R03191, EC 1.3.1.98). Catalysed by UDP-N-acetylmuramate dehydrogenase: murB (JWJ88_13775).
  UDP-N-acetylmuramate => UDP-N-acetylmuramoyl-L-alanine. ATP + UDP-N-acetylmuramate + L-Alanine <=> ADP + Orthophosphate + UDP-N-acetylmuramoyl-L-alanine (R03193, EC 6.3.2.8). Catalysed by UDP-N-acetylmuramate--alanine ligase: JWJ88_13760.
  UDP-N-acetylmuramoyl-L-alanine => UDP-N-acetylmuramoyl-L-alanyl-D-glutamate. ATP + UDP-N-acetylmuramoyl-L-alanine + D-Glutamate <=> ADP + Orthophosphate + UDP-N-acetylmuramoyl-L-alanyl-D-glutamate (R02783, EC 6.3.2.9). Catalysed by UDP-N-acetylmuramoylalanine--D-glutamate ligase: JWJ88_02130.
  UDP-N-acetylmuramoyl-L-alanyl-gamma-D-glutamyl-L-lysine + D-Alanyl-D-alanine => UDPMurNAc(oyl-L-Ala-D-gamma-Glu-L-Lys-D-Ala-D-Ala). ATP + UDP-N-acetylmuramoyl-L-alanyl-gamma-D-glutamyl-L-lysine + D-Alanyl-D-alanine <=> ADP + Orthophosphate + UDPMurNAc(oyl-L-Ala-D-gamma-Glu-L-Lys-D-Ala-D-Ala) (R04573, EC 6.3.2.10). Catalysed by UDP-N-acetylmuramoyl-tripeptide--D-alanyl-D-alanine ligase: murF (JWJ88_02120).
  UDPMurNAc(oyl-L-Ala-D-gamma-Glu-L-Lys-D-Ala-D-Ala) + di-trans,poly-cis-Undecaprenyl phosphate => MurAc(oyl-L-Ala-D-gamma-Glu-L-Lys-D-Ala-D-Ala)-diphospho-undecaprenol. UDPMurNAc(oyl-L-Ala-D-gamma-Glu-L-Lys-D-Ala-D-Ala) + di-trans,poly-cis-Undecaprenyl phosphate <=> UMP + MurAc(oyl-L-Ala-D-gamma-Glu-L-Lys-D-Ala-D-Ala)-diphospho-undecaprenol (R05629, EC 2.7.8.13). Catalysed by phospho-N-acetylmuramoyl-pentapeptide-transferase: JWJ88_02125.
  MurAc(oyl-L-Ala-D-gamma-Glu-L-Lys-D-Ala-D-Ala)-diphospho-undecaprenol => Undecaprenyl-diphospho-N-acetylmuramoyl-(N-acetylglucosamine)-L-alanyl-gamma-D-glutamyl-L-lysyl-D-alanyl-D-alanine. MurAc(oyl-L-Ala-D-gamma-Glu-L-Lys-D-Ala-D-Ala)-diphospho-undecaprenol + UDP-N-acetyl-alpha-D-glucosamine <=> Undecaprenyl-diphospho-N-acetylmuramoyl-(N-acetylglucosamine)-L-alanyl-gamma-D-glutamyl-L-lysyl-D-alanyl-D-alanine + UDP (R05662, EC 2.4.1.227). Catalysed by UDP-N-acetylglucosamine--N-acetylmuramyl-(pentapeptide) pyrophosphoryl-undecaprenol N-acetylglucosamine transferase: JWJ88_13755.
  UDP-N-acetylmuramoyl-L-alanyl-D-glutamate => UDP-N-acetylmuramoyl-L-alanyl-gamma-D-glutamyl-meso-2,6-diaminopimelate. ATP + UDP-N-acetylmuramoyl-L-alanyl-D-glutamate + meso-2,6-Diaminoheptanedioate <=> ADP + Orthophosphate + UDP-N-acetylmuramoyl-L-alanyl-gamma-D-glutamyl-meso-2,6-diaminopimelate (R02788, EC 6.3.2.13). Catalysed by UDP-N-acetylmuramoyl-L-alanyl-D-glutamate--2,6-diaminopimelate ligase: JWJ88_02115.
  UDP-N-acetylmuramoyl-L-alanyl-gamma-D-glutamyl-meso-2,6-diaminopimelate + D-Alanyl-D-alanine => UDP-N-acetylmuramoyl-L-alanyl-D-glutamyl-6-carboxy-L-lysyl-D-alanyl-D-alanine. ATP + UDP-N-acetylmuramoyl-L-alanyl-gamma-D-glutamyl-meso-2,6-diaminopimelate + D-Alanyl-D-alanine <=> ADP + Orthophosphate + UDP-N-acetylmuramoyl-L-alanyl-D-glutamyl-6-carboxy-L-lysyl-D-alanyl-D-alanine (R04617, EC 6.3.2.10). Catalysed by UDP-N-acetylmuramoyl-tripeptide--D-alanyl-D-alanine ligase: murF.
  UDP-N-acetylmuramoyl-L-alanyl-D-glutamyl-6-carboxy-L-lysyl-D-alanyl-D-alanine + di-trans,poly-cis-Undecaprenyl phosphate => Undecaprenyl-diphospho-N-acetylmuramoyl-L-alanyl-D-glutamyl-meso-2,6-diaminopimeloyl-D-alanyl-D-alanine. UDP-N-acetylmuramoyl-L-alanyl-D-glutamyl-6-carboxy-L-lysyl-D-alanyl-D-alanine + di-trans,poly-cis-Undecaprenyl phosphate <=> UMP + Undecaprenyl-diphospho-N-acetylmuramoyl-L-alanyl-D-glutamyl-meso-2,6-diaminopimeloyl-D-alanyl-D-alanine (R05630, EC 2.7.8.13). Catalysed by phospho-N-acetylmuramoyl-pentapeptide-transferase: JWJ88_02125.
  Undecaprenyl-diphospho-N-acetylmuramoyl-L-alanyl-D-glutamyl-meso-2,6-diaminopimeloyl-D-alanyl-D-alanine => Undecaprenyl-diphospho-N-acetylmuramoyl-(N-acetylglucosamine)-L-alanyl-D-glutamyl-meso-2,6-diaminopimeloyl-D-alanyl-D-alanine. Undecaprenyl-diphospho-N-acetylmuramoyl-L-alanyl-D-glutamyl-meso-2,6-diaminopimeloyl-D-alanyl-D-alanine + UDP-N-acetyl-alpha-D-glucosamine <=> Undecaprenyl-diphospho-N-acetylmuramoyl-(N-acetylglucosamine)-L-alanyl-D-glutamyl-meso-2,6-diaminopimeloyl-D-alanyl-D-alanine + UDP (R05032, EC 2.4.1.227). Catalysed by UDP-N-acetylglucosamine--N-acetylmuramyl-(pentapeptide) pyrophosphoryl-undecaprenol N-acetylglucosamine transferase: JWJ88_13755.
  UDP-N-acetyl-3-(1-carboxyvinyl)-D-glucosamine => UDP-N-acetylmuramate. UDP-N-acetylmuramate + NADP+ <=> UDP-N-acetyl-3-(1-carboxyvinyl)-D-glucosamine + NADPH + H+ (R03192, EC 1.3.1.98). Catalysed by UDP-N-acetylmuramate dehydrogenase: murB.
  D-Alanine <=> D-Alanyl-D-alanine. ATP + 2 D-Alanine <=> ADP + Orthophosphate + D-Alanyl-D-alanine (R01150, EC 6.3.2.4). Catalysed by D-alanine-D-alanine ligase: JWJ88_13780.
  trans,trans-Farnesyl diphosphate => di-trans,poly-cis-Undecaprenyl diphosphate. trans,trans-Farnesyl diphosphate + 8 Isopentenyl diphosphate <=> di-trans,poly-cis-Undecaprenyl diphosphate + 8 Diphosphate (R06447, EC 2.5.1.31). Catalysed by undecaprenyl diphosphate synthase: uppS (JWJ88_06335).
  di-trans,poly-cis-Undecaprenyl diphosphate => di-trans,poly-cis-Undecaprenyl phosphate. di-trans,poly-cis-Undecaprenyl diphosphate + H2O <=> di-trans,poly-cis-Undecaprenyl phosphate + Orthophosphate (R05627, EC 3.6.1.27). Catalysed by undecaprenyl-diphosphatase: JWJ88_01630.

Other genes on the map:
  mtgA (JWJ88_08715): monofunctional biosynthetic peptidoglycan transglycosylase [K03814; EC 2.4.99.28]
  JWJ88_04340: penicillin-binding protein 1A [K05366; EC 2.4.99.28, 3.4.16.4]
  pbpC (JWJ88_02330): penicillin-binding protein 1C [K05367; EC 2.4.99.28]
  mrdA (JWJ88_05150): penicillin-binding protein 2 [K05515; EC 3.4.16.4]
  JWJ88_02110: penicillin-binding protein 2 [K03587; EC 3.4.16.4]
  JWJ88_07925: D-alanyl-D-alanine carboxypeptidase [K07258; EC 3.4.16.4]
  JWJ88_05525: D-alanyl-D-alanine carboxypeptidase [K07259; EC 3.4.16.4, 3.4.21.-]
